CENPA
Organism: Homo sapiens
Evidence: text mining, prediction, high-throughput screens or automatic expansion of pathway diagrams; not curated as such by hand
Identifier: P49450
Protein name: Histone H3-like centromeric protein A

Text-mined or predicted regulation:
FOS (Protein c-Fos) regulates transcription of CENPA [ENCODE-proximal, PAZAR, DoRothEA confidence D; PMID 20139302]
Transcription factors without a cited paper, each regulates transcription of CENPA: CEBPA, CTCF, ESR1, ETS1, FOXA1, GATA3, MITF, SPI1, STAT1, TAL1, TFAP2C [PAZAR, DoRothEA confidence D]; CEBPZ [ReMap, DoRothEA confidence D]; E2F4 [ENCODE-proximal, PAZAR, ReMap, DoRothEA confidence B]; HSF1, NFYA, NFYB, PBX3, SP1 [ENCODE-proximal]; IRF3, SP2 [ENCODE-proximal, ReMap, DoRothEA confidence D]; PIN1, TP53 [IntAct, DoRothEA confidence D]
Phosphorylation at Ser68 by CENPA [REACH; PMID 28073008]